IMP biosynthesis via de novo pathway in Saccharomyces pastorianus

Class: Purine metabolism. Proteins placed by automatic annotation (unreviewed entries).

Sub-pathway: IMP from 5-formamido-1-(5-phospho-D-ribosyl)imidazole-4-carboxamide
Step 1 of 1: IMP cyclohydrolase (EC 3.5.4.10); phosphoribosylaminoimidazolecarboxamide formyltransferase (EC 2.1.2.3). Genes: ADE16_1 (GRS66_003363, A0A6C1DVB9), ADE17_1 (GRS66_004024, A0A6C1DYD5), ADE16_2 (GRS66_009266, A0A6C1ECM8), ADE17_2 (GRS66_009929, A0A6C1ED26)
  IMP + H2O = 5-formamido-1-(5-phospho-D-ribosyl)imidazole-4-carboxamide [RHEA:18445]
  (6R)-10-formyltetrahydrofolate + 5-amino-1-(5-phospho-beta-D-ribosyl)imidazole-4-carboxamide = 5-formamido-1-(5-phospho-D-ribosyl)imidazole-4-carboxamide + (6S)-5,6,7,8-tetrahydrofolate [RHEA:22192]

Sub-pathway: N(1)-(5-phospho-D-ribosyl)glycinamide from 5-phospho-alpha-D-ribose 1-diphosphate
Step 1 of 2: amidophosphoribosyltransferase (EC 2.4.2.14). Genes: ADE4_1 (GRS66_004205, A0A6C1DXL6), ADE4_2 (GRS66_010113, A0A6C1EDJ6)
  5-phospho-beta-D-ribosylamine + L-glutamate + diphosphate = 5-phospho-alpha-D-ribose 1-diphosphate + L-glutamine + H2O [RHEA:14905]

Sub-pathway: N(2)-formyl-N(1)-(5-phospho-D-ribosyl)glycinamide from N(1)-(5-phospho-D-ribosyl)glycinamide (10-formyl THF route)
Step 1 of 1: phosphoribosylglycinamide formyltransferase 1 (EC 2.1.2.2). Genes: ADE8_1 (GRS66_001138, A0A6C1DPF5), ADE8_2 (GRS66_006203, A0A6C1E4R1)
  N(1)-(5-phospho-beta-D-ribosyl)glycinamide + (6R)-10-formyltetrahydrofolate = N(2)-formyl-N(1)-(5-phospho-beta-D-ribosyl)glycinamide + (6S)-5,6,7,8-tetrahydrofolate + H(+) [RHEA:15053]

Sub-pathway: 5-amino-1-(5-phospho-D-ribosyl)imidazole from N(2)-formyl-N(1)-(5-phospho-D-ribosyl)glycinamide
Step 1 of 2: phosphoribosylformylglycinamidine synthase (EC 6.3.5.3). Genes: ADE6_1 (GRS66_001874, A0A6C1DRD8), ADE6_2 (GRS66_007682, A0A6C1E7X9)
  N(2)-formyl-N(1)-(5-phospho-beta-D-ribosyl)glycinamide + L-glutamine + ATP + H2O = 2-formamido-N(1)-(5-O-phospho-beta-D-ribosyl)acetamidine + L-glutamate + ADP + phosphate + H(+) [RHEA:17129]
Step 2 of 2: phosphoribosylformylglycinamidine cyclo-ligase (EC 6.3.3.1); phosphoribosylamine--glycine ligase (EC 6.3.4.13). Genes: ADE5,7 (GRS66_007407, A0A6C1E7L9)
  2-formamido-N(1)-(5-O-phospho-beta-D-ribosyl)acetamidine + ATP = 5-amino-1-(5-phospho-beta-D-ribosyl)imidazole + ADP + phosphate + H(+) [RHEA:23032]
  5-phospho-beta-D-ribosylamine + glycine + ATP = N(1)-(5-phospho-beta-D-ribosyl)glycinamide + ADP + phosphate + H(+) [RHEA:17453]

Sub-pathway: 5-amino-1-(5-phospho-D-ribosyl)imidazole-4-carboxylate from 5-amino-1-(5-phospho-D-ribosyl)imidazole (carboxylase route)
Step 1 of 1: phosphoribosylaminoimidazole carboxylase (EC 4.1.1.21). Genes: ADE2_1 (GRS66_004889, A0A6C1DZF9), ADE2_2 (GRS66_008070, A0A6C1E8B2)
  5-amino-1-(5-phospho-D-ribosyl)imidazole-4-carboxylate + H(+) = 5-amino-1-(5-phospho-beta-D-ribosyl)imidazole + CO2 [RHEA:10792]

Sub-pathway: 5-amino-1-(5-phospho-D-ribosyl)imidazole-4-carboxamide from 5-amino-1-(5-phospho-D-ribosyl)imidazole-4-carboxylate
Step 2 of 2: adenylosuccinate lyase (EC 4.3.2.2). Genes: ADE13_1 (GRS66_003665, A0A6C1DXE0), ADE13_2 (GRS66_009564, A0A6C1ECD0)
  (2S)-2-[5-amino-1-(5-phospho-beta-D-ribosyl)imidazole-4-carboxamido]succinate = 5-amino-1-(5-phospho-beta-D-ribosyl)imidazole-4-carboxamide + fumarate [RHEA:23920]
  N(6)-(1,2-dicarboxyethyl)-AMP = fumarate + AMP [RHEA:16853]

Not placed at a step:
Other members. Genes: ADE1 (GRS66_000080, A0A6C1DKT3)
